KBase model GCF_000223395.1: Fatty Acid Degradation
Organism: Pyrolobus fumarii 1A
3 reactions and 2 genes.
The model file names no subsystems; reactions are grouped by the subsystem or pathway that their identifiers have in BiGG, VMH, KEGG or MetaCyc, so a group may be only a fragment of its pathway.

1. (S)-3-Hydroxybutanoyl-CoA:NAD+ oxidoreductase (rxn01451_c0), EC 1.1.1.211, 1.1.1.35
   NAD + (S)-3-Hydroxybutyryl-CoA <-> NADH + H+ + Acetoacetyl-CoA  (cytosol)
   Genes: PYRFU_RS07015

2. Acetyl-CoA:acetyl-CoA C-acetyltransferase (rxn00178_c0), EC 2.3.1.9
   2 Acetyl-CoA <-> CoA + Acetoacetyl-CoA  (cytosol)
   Genes: PYRFU_RS06655 or PYRFU_RS06655

3. Fatty acid oxidation (double bond on odd num. carbon), peroxisomal (rxn09467_c0)
   8 NADH + 9 Acetyl-CoA + 7 H2O2 + 9 H+ -> 8 H2O + 8 NAD + 7 O2 + 8 CoA + Octadecenoyl-CoA  (cytosol)

Genes: PYRFU_RS07015, PYRFU_RS06655